Organism: Aquilegia oxysepala
Source: MapMan bin assignment (PLAZA 5.0)

Ferric-citrate complex transporter (2):
Aqoxy1G00308, Aqoxy1G00309

Ferric cation chelator protein (1):
Aqoxy4G02184

Chelator nicotianamine transporter (2):
Aqoxy6G01941, Aqoxy4G02811

MapMan bin: Nutrient uptake > metal homeostasis > iron > long-distance iron transport
Identifier: 25.4.2.5
Parent bin: Nutrient uptake > metal homeostasis > iron
Child terms with annotated genes: Nutrient uptake > metal homeostasis > iron > long-distance iron transport > ferric-citrate complex transporter (FRD) (2); Nutrient uptake > metal homeostasis > iron > long-distance iron transport > ferric cation chelator protein (FPN) (1); Nutrient uptake > metal homeostasis > iron > long-distance iron transport > metal chelator nicotianamine transporter (TCR) (2)
